MapMan bin: Vesicle trafficking > post-Golgi trafficking > clathrin coated vesicle (CCV) machinery > CCV plasma membrane detachment > dynamin (DRP2)
Species: Cenchrus purpureus
Database: MapMan bin assignment (PLAZA 5.0)
Identifier: 22.3.1.9.1
Parent bin: Vesicle trafficking > post-Golgi trafficking > clathrin coated vesicle (CCV) machinery > CCV plasma membrane detachment

Genes assigned to this bin (8):
GWHGAORA002172, GWHGAORA011440, GWHGAORA016647, GWHGAORA025207, GWHGAORA036399, GWHGAORA056580, GWHGAORA060663, GWHGAORA060686
